A KEGG organism pathway
Organism: Streptomyces luomodiensis (Prokaryotes > Bacteria > Actinomycetota > Streptomyces)
Genes are placed on KEGG's reference pathway by orthology. The organism may not use every step.

## Reaction sequence 1
(1) Chorismate => 3-[(1-Carboxyvinyl)oxy]benzoate. Chorismate <=> 3-[(1-Carboxyvinyl)oxy]benzoate + H2O (R10666, EC 4.2.1.151). Catalysed by chorismate dehydratase: PS467_23450.
(2) 3-[(1-Carboxyvinyl)oxy]benzoate => 6-Amino-6-deoxyfutalosine. S-Adenosyl-L-methionine + 3-[(1-Carboxyvinyl)oxy]benzoate + H2O <=> 6-Amino-6-deoxyfutalosine + L-Methionine + HCO3- (R10667, EC 2.5.1.120). Catalysed by aminodeoxyfutalosine synthase: mqnE (PS467_23400).
(3) 6-Amino-6-deoxyfutalosine => Futalosine. 6-Amino-6-deoxyfutalosine + H2O <=> Futalosine + Ammonia (R10695, EC 3.5.4.40). Catalysed by aminodeoxyfutalosine deaminase: PS467_29515.
(4) Futalosine => Dehypoxanthine futalosine. Futalosine + H2O <=> Dehypoxanthine futalosine + Hypoxanthine (R08587, EC 3.2.2.26). Catalysed by futalosine hydrolase: PS467_18870.
(5) Dehypoxanthine futalosine => Cyclic dehypoxanthine futalosine. Dehypoxanthine futalosine + S-Adenosyl-L-methionine <=> Cyclic dehypoxanthine futalosine + 5'-Deoxyadenosine + L-Methionine (R08588, EC 1.21.98.1). Catalysed by cyclic dehypoxanthinyl futalosine synthase: mqnC (PS467_23460).
(6) Cyclic dehypoxanthine futalosine => 1,4-Dihydroxy-6-naphthoate. Cyclic dehypoxanthine futalosine <=> 1,4-Dihydroxy-6-naphthoate + Glycerone (R08589, EC 4.1.99.29). Catalysed by 5,8-dihydroxy-2-naphthoate synthase: PS467_18875.

## Reaction sequence 2 (genes listed for only part of it)
(1) Chorismate <=> 4-Hydroxybenzoate. 4-Hydroxybenzoate + Pyruvate <=> Chorismate (R01302, EC 4.1.3.40). Catalysed by chorismate lyase / 3-hydroxybenzoate synthase: PS467_35745.
(2) 4-Hydroxybenzoate + all-trans-Polyprenyl diphosphate => 4-Hydroxy-3-polyprenylbenzoate. all-trans-Polyprenyl diphosphate + 4-Hydroxybenzoate <=> 4-Hydroxy-3-polyprenylbenzoate + Diphosphate (R05000, EC 2.5.1.39). Catalysed by 4-hydroxybenzoate polyprenyltransferase: PS467_23380.
(3) 4-Hydroxy-3-polyprenylbenzoate => 2-Polyprenylphenol. 2-Polyprenylphenol + CO2 <=> 4-Hydroxy-3-polyprenylbenzoate (R04985, EC 4.1.1.98). Catalysed by 4-hydroxy-3-polyprenylbenzoate decarboxylase: PS467_23375; flavin prenyltransferase: PS467_02275, PS467_02285, PS467_23385, PS467_32345, PS467_37455.
(4) 2-Polyprenylphenol => 2-Polyprenyl-6-hydroxyphenol. Reaction R08768. No gene is listed for this step.
(5) 2-Polyprenyl-6-hydroxyphenol => 2-Polyprenyl-6-methoxyphenol. 2-Polyprenyl-6-hydroxyphenol + S-Adenosyl-L-methionine <=> 2-Polyprenyl-6-methoxyphenol + S-Adenosyl-L-homocysteine (R08769, EC 2.1.1.222). Catalysed by 2-polyprenyl-6-hydroxyphenyl methylase / 3-demethylubiquinone-9 3-methyltransferase: PS467_05165.
(6) 2-Polyprenyl-6-methoxyphenol => 2-Methoxy-6-all-trans-polyprenyl-1,4-benzoquinol. Reaction R12658. No gene is listed for this step.
(7) 2-Methoxy-6-all-trans-polyprenyl-1,4-benzoquinol => 5-Methoxy-2-methyl-3-(all-trans-polyprenyl)benzene-1,4-diol. S-Adenosyl-L-methionine + 2-Methoxy-6-all-trans-polyprenyl-1,4-benzoquinol <=> S-Adenosyl-L-homocysteine + 5-Methoxy-2-methyl-3-(all-trans-polyprenyl)benzene-1,4-diol (R09737, EC 2.1.1.201). Catalysed by demethylmenaquinone methyltransferase / 2-methoxy-6-polyprenyl-1,4-benzoquinol methylase: PS467_08095, PS467_23470.
(8) 5-Methoxy-2-methyl-3-(all-trans-polyprenyl)benzene-1,4-diol => 3-Demethylubiquinol. Reaction R12067. No gene is listed for this step.
(9) 3-Demethylubiquinol => Ubiquinol. S-Adenosyl-L-methionine + 3-Demethylubiquinol <=> S-Adenosyl-L-homocysteine + Ubiquinol (R12657, EC 2.1.1.64). Catalysed by 2-polyprenyl-6-hydroxyphenyl methylase / 3-demethylubiquinone-9 3-methyltransferase: PS467_05165.

## Further reactions
(1R,6R)-6-Hydroxy-2-succinylcyclohexa-2,4-diene-1-carboxylate => 2-Succinylbenzoate. 2-Succinylbenzoate + H2O <=> (1R,6R)-6-Hydroxy-2-succinylcyclohexa-2,4-diene-1-carboxylate (R04031, EC 4.2.1.113). Catalysed by o-succinylbenzoate synthase: menC (PS467_00890).
2-Succinylbenzoyl-CoA <=> 1,4-Dihydroxy-2-naphthoyl-CoA. 2-Succinylbenzoyl-CoA <=> 1,4-Dihydroxy-2-naphthoyl-CoA + H2O (R07263, EC 4.1.3.36). Catalysed by naphthoate synthase: PS467_35975.
Demethylmenaquinol => Menaquinol. Demethylmenaquinol + S-Adenosyl-L-methionine <=> Menaquinol + S-Adenosyl-L-homocysteine (R09736, EC 2.1.1.163). Catalysed by demethylmenaquinone methyltransferase / 2-methoxy-6-polyprenyl-1,4-benzoquinol methylase: PS467_08095, PS467_23470.
Phylloquinone => Phylloquinol. Phylloquinone + NADH + H+ <=> Phylloquinol + NAD+ (R03816, EC 1.6.5.2). Catalysed by NAD(P)H dehydrogenase (quinone): PS467_15750; NAD(P)H dehydrogenase (quinone): PS467_00300, PS467_03255, wrbA (PS467_38735); NAD(P)H dehydrogenase (quinone): PS467_00650, PS467_01180, PS467_23605.
Menaquinone => Menaquinol. Menaquinone + H+ + NADH <=> Menaquinol + NAD+ (R02964, EC 1.6.5.2). Catalysed by NAD(P)H dehydrogenase (quinone): PS467_15750; NAD(P)H dehydrogenase (quinone): PS467_00300, PS467_03255, wrbA; NAD(P)H dehydrogenase (quinone): PS467_00650, PS467_01180, PS467_23605.
3-(4-Hydroxyphenyl)pyruvate => Homogentisate. 3-(4-Hydroxyphenyl)pyruvate + Oxygen <=> Homogentisate + CO2 (R02521, EC 1.13.11.27). Catalysed by 4-hydroxyphenylpyruvate dioxygenase: hppD (PS467_16805).
2-Polyprenyl-6-methoxy-1,4-benzoquinone + S-Adenosyl-L-methionine <=> 2-Polyprenyl-3-methyl-6-methoxy-1,4-benzoquinone + S-Adenosyl-L-homocysteine (R08774). Catalysed by demethylmenaquinone methyltransferase / 2-methoxy-6-polyprenyl-1,4-benzoquinol methylase: PS467_08095, PS467_23470.

Name of this pathway: Ubiquinone and other terpenoid-quinone biosynthesis - Streptomyces luomodiensis
KEGG pathway sluo00130
Class: Metabolism > Metabolism of cofactors and vitamins

Ubiquinone (UQ), also called coenzyme Q, and plastoquinone (PQ) are electron carriers in oxidative phosphorylation and photosynthesis, respectively. The quinoid nucleus of ubiquinone is derived from the shikimate pathway; 4-hydroxybenzoate is directly formed from chorismate in bacteria, while it can be formed from either chorismate or tyrosine in yeast. The following biosynthesis of terpenoid moiety involves reactions of prenylation, decarboxylation, and three hydroxylations alternating with three methylations. The order of these reactions are somewhat different between bacteria and yeast. Phylloquinone (vitamin K1), menaquinone (vitamin K2), and tocopherol (vitamin E) are fat-soluble vitamins. Phylloquinone is a compound present in all photosynthetic plants serving as a cofactor for photosystem I-mediated electron transport. Menaquinone is an obligatory component of the electron-transfer pathway in bacteria.

## Modules complete in this genome
Menaquinone biosynthesis, futalosine pathway (M00930)
